Beta-alanine metabolism in Brevundimonas subvibrioides ATCC 15264
Subsystem of AGORA2 Brevundimonas subvibrioides ATCC 15264, a genome-scale metabolic model of Brevundimonas subvibrioides ATCC 15264, version 2.01. It holds 4 reactions and 3 genes.

1. Aminobutyraldehyde Dehydrogenase, EC 1.2.1.-, 1.2.1.19, 1.2.1.3
   4-Aminobutanal + H2O + NAD+ → 4-Aminobutanoate + 2 H+ + NADH  (cytosol)
   Genes: BRESU_RS10580 or BRESU_RS09970
   Rhea 19108; KEGG R02549; MetaNetX MNXR95191

2. 4-Aminobutyraldehyde:nad[c]+ oxidoreductase, EC 1.2.1.3
   4-Aminobutanal + H2O + NADP+ ⇌ 4-Aminobutanoate + 2 H+ + NADPH  (cytosol)
   Genes: BRESU_RS10580 or BRESU_RS09970
   MetaNetX MNXR14923

3. Aspartate 1-Decarboxylase, EC 4.1.1.11, 4.1.1.15
   L-aspartate + H+ → beta-alanine + CO2  (cytosol)
   Genes: BRESU_RS13920
   Rhea 19500; KEGG R00489; MetaNetX MNXR96077

4. Beta-Aminopropion Aldehyde:NAD+ Oxidoreductase
   beta-Aminopropion aldehyde + H2O + NAD+ → beta-alanine + 2 H+ + NADH  (cytosol)
   Genes: BRESU_RS09970 or BRESU_RS10580
   MetaNetX MNXR95891